Regulon: LPERR03G30650 targets
Species: Leersia perrieri
Database: PlantRegMap
Method: promoter motif matches that lie in conserved elements or pass the FunTFBS conservation filter

Targets with a functional binding site (FunTFBS) (18):
LPERR01G00710, LPERR01G03200, LPERR04G04570, LPERR04G17420, LPERR05G08150, LPERR05G20910, LPERR06G19490, LPERR06G23700, LPERR07G06770, LPERR08G10720, LPERR08G13460, LPERR08G16560, LPERR08G20650, LPERR10G04280, LPERR11G03390, LPERR12G11920, LPERR12G15430, LPERR12G15570

Targets with a motif in a conserved element (97):
EPlLPEG00000001454, LPERR01G07370, LPERR01G10020, LPERR01G15300, LPERR01G19790, LPERR01G21790, LPERR01G22720, LPERR01G24210, LPERR01G29540, LPERR01G30930, LPERR01G31430, LPERR01G31820, LPERR01G36160, LPERR02G02130, LPERR02G02350, LPERR02G03590, LPERR02G04470, LPERR02G06430, LPERR02G06760, LPERR02G07740, LPERR02G16180, LPERR02G16420, LPERR02G16680, LPERR02G17500, LPERR02G20180,
LPERR02G20520, LPERR02G22070, LPERR02G24230, LPERR02G28160, LPERR02G31350, LPERR02G31360, LPERR03G04910, LPERR03G06050, LPERR03G07780, LPERR03G09360, LPERR03G10270, LPERR03G11240, LPERR03G15160, LPERR03G15200, LPERR03G17160, LPERR03G19320, LPERR03G27780, LPERR03G30550, LPERR03G31570, LPERR03G34560, LPERR04G05880, LPERR04G08910, LPERR04G12960, LPERR04G14630, LPERR04G18610,
LPERR05G00970, LPERR05G05350, LPERR05G10750, LPERR05G11660, LPERR05G13490, LPERR05G14860, LPERR05G15280, LPERR05G17300, LPERR05G19130, LPERR05G19540, LPERR05G23730, LPERR06G01360, LPERR06G02160, LPERR06G05720, LPERR06G07330, LPERR06G09060, LPERR06G15590, LPERR06G19070, LPERR06G19650, LPERR06G21520, LPERR06G23090, LPERR06G23430, LPERR06G23440, LPERR07G04810, LPERR07G06060,
LPERR07G12150, LPERR07G18730, LPERR07G18800, LPERR07G19470, LPERR07G22660, LPERR07G23080, LPERR08G03690, LPERR08G05370, LPERR08G17060, LPERR08G18670, LPERR09G07190, LPERR09G08610, LPERR10G08270, LPERR10G14250, LPERR11G06880, LPERR11G12340, LPERR11G12700, LPERR11G17090, LPERR12G00920, LPERR12G02170, LPERR12G04680, MENG
